A KEGG organism pathway
Organism: Cygnus atratus (black swan) (Eukaryotes > Animals > Birds > Anseriformes)
Genes are placed on KEGG's reference pathway by orthology. The organism may not use every step.

Genes
SKP1 (118254958): S-phase kinase-associated protein 1 [K03094]
MAX (118244719): protein max [K04453]
CREBBP (118249299): CREB-binding protein isoform X1 [K04498; EC 2.3.1.48]
EP300 (118250506): histone acetyltransferase p300 [K04498; EC 2.3.1.48]
TFDP1 (118257499): transcription factor Dp-1 isoform X1 [K04683]
HDAC2 (118244085): histone deacetylase 2 isoform X1 [K06067; EC 3.5.1.98]
HDAC1 (118255705): histone deacetylase 1 [K06067; EC 3.5.1.98]
UBE2D1 (118244172): ubiquitin-conjugating enzyme E2 D1 isoform X1 [K06689; EC 2.3.2.23]
UBE2D3 (118244684): ubiquitin-conjugating enzyme E2 D3 isoform X1 [K06689; EC 2.3.2.23]
UBE2D2 (118254458): ubiquitin-conjugating enzyme E2 D2 isoform X1 [K06689; EC 2.3.2.23]
BAP1 (118248201): ubiquitin carboxyl-terminal hydrolase BAP1 isoform X1 [K08588; EC 3.4.19.12]
YY1 (118258196): transcriptional repressor protein YY1 [K09201]
E2F6 (118255937): transcription factor E2F6 isoform X1 [K09390]
FOXK1 (118249149): forkhead box protein K1 isoform X1 [K09404]
FOXK2 (118255557): forkhead box protein K2 isoform X1 [K09404]
OGT (118245357): UDP-N-acetylglucosamine--peptide N-acetylglucosaminyltransferase 110 kDa subunit isoform X2 [K09667; EC 2.4.1.255]
KDM2A (118244544): lysine-specific demethylase 2A [K10276; EC 1.14.11.27]
KDM2B (118257198): lysine-specific demethylase 2B isoform X1 [K10276; EC 1.14.11.27]
RNF2 (118243790): E3 ubiquitin-protein ligase RING2 [K10695; EC 2.3.2.27]
RBBP4 (118255714): histone-binding protein RBBP4 [K10752]
EZH2 (118250933): histone-lysine N-methyltransferase EZH2 isoform X1 [K11430; EC 2.1.1.356]
CBX2 (118259281): chromobox protein homolog 2 [K11451]
CBX4 (118259276): E3 SUMO-protein ligase CBX4 [K11452; EC 2.3.2.-]
CBX6 (118250558): LOW QUALITY PROTEIN: chromobox protein homolog 6 [K11453]
CBX7 (118250524): chromobox protein homolog 7 [K11454]
CBX8 (118259277): chromobox protein homolog 8 isoform X1 [K11455]
PHC1 (118247681): polyhomeotic-like protein 1 isoform X1 [K11456]
PHC2 (118258821): polyhomeotic-like protein 2 [K11457]
PHC3 (118253140): polyhomeotic-like protein 3 isoform X1 [K11458]
BMI1 (118247387): polycomb complex protein BMI-1 isoform X1 [K11459]
PCGF2 (118259973): polycomb group RING finger protein 2 isoform X1 [K11460]
SCMH1 (118257311): polycomb protein SCMH1 isoform X1 [K11461]
EED (118254788): polycomb protein EED isoform X1 [K11462]
SUZ12 (118253957): polycomb protein SUZ12 [K11463]
SCML2 (118245761): sex comb on midleg-like protein 2 [K11465]
YAF2 (118246672): YY1-associated factor 2 [K11468]
RYBP (118248244): RING1 and YY1-binding protein [K11469]
PCGF6 (118248656): polycomb group RING finger protein 6 [K11470]
ASXL3 (118251296): putative Polycomb group protein ASXL3 [K11471]
ASXL1 (118258323): polycomb group protein ASXL1 isoform X1 [K11471]
ASXL2 (118259028): putative Polycomb group protein ASXL2 isoform X1 [K11471]
JARID2 (118249556): protein Jumonji isoform X1 [K11478]
MTF2 (118243624): metal-response element-binding transcription factor 2 isoform X1 [K11485]
PHF19 (118252331): PHD finger protein 19 [K11486]
PCGF1 (118260611): polycomb group RING finger protein 1 [K11487]
PCGF3 (118256862): polycomb group RING finger protein 3 [K11488]
PCGF5 (118257142): polycomb group RING finger protein 5 isoform X1 [K11489]
CBX3 (118252796): chromobox protein homolog 3 isoform X1 [K11586]
RBBP7 (118245748): histone-binding protein RBBP7 [K11659]
DCAF7 (118258901): DDB1- and CUL4-associated factor 7 isoform X1 [K11805]
USP7 (118249115): ubiquitin carboxyl-terminal hydrolase 7 [K11838; EC 3.4.19.12]
USP16 (118247803): ubiquitin carboxyl-terminal hydrolase 16 isoform X1 [K11844; EC 3.4.19.12]
USP45 (118255503): ubiquitin carboxyl-terminal hydrolase 45 [K11844; EC 3.4.19.12]
TEX10 (118250026): pre-rRNA-processing protein IPI1 [K14827]
WDR5 (118252193): WD repeat-containing protein 5 [K14963]
EZH1 (118259168): histone-lysine N-methyltransferase EZH1 isoform X1 [K17451; EC 2.1.1.356]
AEBP2 (118250099): zinc finger protein AEBP2 isoform X1 [K17452]
AUTS2 (118254216): autism susceptibility gene 2 protein isoform X1 [K23214]
BCOR (118245780): BCL-6 corepressor isoform X1 [K23215]
MBD5 (118257736): methyl-CpG-binding domain protein 5 isoform X2 [K23219]
MGA (118244418): MAX gene-associated protein isoform X4 [K23399]
BCORL1 (118245591): BCL-6 corepressor-like protein 1 [K26199]
FBRSL1 (118252906): fibrosin-1-like protein isoform X1 [K26254]
EPOP (118259975): elongin BC and Polycomb repressive complex 2-associated protein [K26259]
LCOR (118245106): ligand-dependent corepressor isoform X1 [K26260]
SFMBT1 (118248197): scm-like with four MBT domains protein 1 [K26269]
SFMBT2 (118249439): scm-like with four MBT domains protein 2 [K26269]

Name of this pathway: Polycomb repressive complex - Cygnus atratus (black swan)
KEGG pathway cata03083
Class: Genetic Information Processing > Chromosome
